N(7)-methylguanine-tRNA biosynthesis in Glycomyces artemisiae

Class: tRNA modification. Proteins placed by automatic annotation (unreviewed entries).

Member: tRNA (guanine(46)-N(7))-methyltransferase (EC 2.1.1.33). Genes: trmB (B0I28_11084, A0A2T0UE79)
  guanosine(46) in tRNA + S-adenosyl-L-methionine = N(7)-methylguanosine(46) in tRNA + S-adenosyl-L-homocysteine [RHEA:42708]
